# Phytohormone action > signalling peptides > NCRP (non-cysteine-rich-peptide) category > phytosulfokine activity > pythosulfokine peptide receptor (PSKR)

Organism: Coffea canephora
Source: MapMan bin assignment (PLAZA 5.0)

Genes assigned to this bin (3):
- Cc03_g11610
- Cc05_g11860
- Cc11_g02830

Identifier: 11.10.1.2.2
Parent bin: Phytohormone action > signalling peptides > NCRP (non-cysteine-rich-peptide) category > phytosulfokine activity
